Mannan Metabolism in Grimontia indica AK16
Subsystem of EMBL GEMs Grimontia indica AK16, a genome-scale metabolic model of Grimontia indica AK16. It holds 3 reactions and 1 gene.
The model file names no subsystems; reactions are grouped by the subsystem or pathway that their identifiers have in BiGG, VMH, KEGG or MetaCyc, so a group may be only a fragment of its pathway.

1. Mannase (MANA3)
   H2O + Mannotetraose => D-Mannose + Mannotriose (beta-1,4)  (cytosol)
   Genes: WP_002537937.1

2. Mannase (MANA2)
   H2O + Mannotriose (beta-1,4) => D-Mannose + Mannobiose (beta-1,4)  (cytosol)
   Genes: WP_002537937.1

3. Mannase (MANA1)
   H2O + Mannobiose (beta-1,4) => 2 D-Mannose  (cytosol)
   Genes: WP_002537937.1